# Pyrimidine metabolism - Clavispora lusitaniae CBS 6936
KEGG pathway clus00240
Organism: Clavispora lusitaniae CBS 6936 (Eukaryotes > Fungi > Ascomycetes > Pichiomycetes)
Derived from the reference map by orthology, which does not show that the pathway is active here.
Class: Metabolism > Nucleotide metabolism

[Pyrimidine deoxyribonucleotide biosynthesis, UDP => dTTP (module M00938, complete in this genome)]
(1) UDP => dUDP. dUDP + Thioredoxin disulfide + H2O <=> Thioredoxin + UDP (R02018, EC 1.17.4.1). Catalysed by ribonucleoside-diphosphate reductase subunit M1: A9F13_13g00308, A9F13_28g00429; ribonucleoside-diphosphate reductase subunit M2: A9F13_10g02387.
(2) dUDP <=> dUTP. ATP + dUDP <=> ADP + dUTP (R02331, EC 2.7.4.6). Catalysed by nucleoside-diphosphate kinase: A9F13_09g01914.
(3) dUTP => dUMP. dUTP + H2O <=> dUMP + Diphosphate (R02100, EC 3.6.1.23). Catalysed by dUTP diphosphatase: A9F13_12g01617.
(4) dUMP => dTMP. dUMP + 5,10-Methylenetetrahydrofolate <=> Dihydrofolate + dTMP (R02101, EC 2.1.1.45). Catalysed by thymidylate synthase: A9F13_10g01771.
(5) dTMP => dTDP. ATP + dTMP <=> ADP + dTDP (R02094, EC 2.7.4.9). Catalysed by dTMP kinase: A9F13_01g06897.
(6) dTDP <=> dTTP. ATP + dTDP <=> ADP + dTTP (R02093, EC 2.7.4.6). Catalysed by nucleoside-diphosphate kinase: A9F13_09g01914.

[Pyrimidine ribonucleotide biosynthesis, UMP => UDP/UTP,CDP/CTP (module M00052, complete in this genome)]
(1) UMP <=> UDP. ATP + UMP <=> ADP + UDP (R00158, EC 2.7.4.14). Catalysed by UMP-CMP kinase: A9F13_06g00264.
(2) UDP <=> UTP. ATP + UDP <=> ADP + UTP (R00156, EC 2.7.4.6). Catalysed by nucleoside-diphosphate kinase: A9F13_09g01914.
(3) UTP => CTP. ATP + UTP + Ammonia <=> ADP + Orthophosphate + CTP (R00571, EC 6.3.4.2). Catalysed by CTP synthase: A9F13_02g03949. Alternatively: ATP + UTP + L-Glutamine + H2O <=> ADP + Orthophosphate + CTP + L-Glutamate (R00573, EC 6.3.4.2). Catalysed by CTP synthase: A9F13_02g03949.
(4) CTP <=> CDP. ATP + CDP <=> ADP + CTP (R00570, EC 2.7.4.6). Catalysed by nucleoside-diphosphate kinase: A9F13_09g01914.

[Deoxyribonucleotide biosynthesis, ADP/GDP/CDP/UDP => dATP/dGTP/dCTP/dUTP (module M00053, complete in this genome)]
(1) ADP => dADP. dADP + Thioredoxin disulfide + H2O <=> Thioredoxin + ADP (R02017, EC 1.17.4.1). Catalysed by ribonucleoside-diphosphate reductase subunit M1: A9F13_13g00308, A9F13_28g00429; ribonucleoside-diphosphate reductase subunit M2: A9F13_10g02387.
(2) dADP => dATP. ATP + dADP <=> ADP + dATP (R01137, EC 2.7.4.6). Catalysed by nucleoside-diphosphate kinase: A9F13_09g01914.
(3) New starting compound: GDP => dGDP. dGDP + Thioredoxin disulfide + H2O <=> GDP + Thioredoxin (R02019, EC 1.17.4.1). Catalysed by ribonucleoside-diphosphate reductase subunit M1: A9F13_13g00308, A9F13_28g00429; ribonucleoside-diphosphate reductase subunit M2: A9F13_10g02387.
(4) dGDP => dGTP. ATP + dGDP <=> ADP + dGTP (R01857, EC 2.7.4.6). Catalysed by nucleoside-diphosphate kinase: A9F13_09g01914.
(5) New starting compound: CDP => dCDP. dCDP + Thioredoxin disulfide + H2O <=> Thioredoxin + CDP (R02024, EC 1.17.4.1). Catalysed by ribonucleoside-diphosphate reductase subunit M1: A9F13_13g00308, A9F13_28g00429; ribonucleoside-diphosphate reductase subunit M2: A9F13_10g02387.
(6) dCDP <=> dCTP. ATP + dCDP <=> ADP + dCTP (R02326, EC 2.7.4.6). Catalysed by nucleoside-diphosphate kinase: A9F13_09g01914.
(7) New starting compound: UDP => dUDP. Reaction R02018 (A9F13_13g00308, A9F13_28g00429, A9F13_10g02387), as in step 1 of module M00938.
(8) dUDP <=> dUTP. Reaction R02331 (A9F13_09g01914), as in step 2 of module M00938.

[De novo pyrimidine biosynthesis, glutamine (+ PRPP) => UMP (module M00051, partly present)]
(1) L-Glutamine => Carbamoyl phosphate. 2 ATP + L-Glutamine + HCO3- + H2O <=> 2 ADP + Orthophosphate + L-Glutamate + Carbamoyl phosphate (R00575, EC 6.3.5.5). Catalysed by carbamoyl-phosphate synthase large subunit: A9F13_08g02365; carbamoyl-phosphate synthase small subunit: A9F13_02g01793; carbamoyl-phosphate synthase / aspartate carbamoyltransferase: A9F13_11g00132.
(2) Carbamoyl phosphate => N-Carbamoyl-L-aspartate. Carbamoyl phosphate + L-Aspartate <=> Orthophosphate + N-Carbamoyl-L-aspartate (R01397, EC 2.1.3.2). Catalysed by carbamoyl-phosphate synthase / aspartate carbamoyltransferase: A9F13_11g00132.
(3) N-Carbamoyl-L-aspartate <=> (S)-Dihydroorotate. (S)-Dihydroorotate + H2O <=> N-Carbamoyl-L-aspartate (R01993, EC 3.5.2.3). Catalysed by dihydroorotase: A9F13_06g01155.
(4) (S)-Dihydroorotate <=> Orotate. (S)-Dihydroorotate + Quinone <=> Orotate + Hydroquinone (R01868, EC 1.3.5.2). Catalysed by dihydroorotate dehydrogenase: A9F13_05g01947.
(5) Orotate + 5-Phospho-alpha-D-ribose 1-diphosphate <=> Orotidine 5'-phosphate. Orotidine 5'-phosphate + Diphosphate <=> Orotate + 5-Phospho-alpha-D-ribose 1-diphosphate (R01870, EC 2.4.2.10). Catalysed by orotate phosphoribosyltransferase: A9F13_17g00528.
(6) Orotidine 5'-phosphate => UMP. Reaction R00965. No gene is listed for this step.

[Further reactions]
5,6-Dihydrouracil <=> 3-Ureidopropionate. 5,6-Dihydrouracil + H2O <=> 3-Ureidopropionate (R02269, EC 3.5.2.2). Catalysed by dihydropyrimidinase: A9F13_25g00165.
(R)-5,6-Dihydrothymine <=> (R)-3-Ureidoisobutyrate. (R)-5,6-Dihydrothymine + H2O <=> (R)-3-Ureidoisobutyrate (R03055, EC 3.5.2.2). Catalysed by dihydropyrimidinase: A9F13_25g00165.
3-Oxopropanoate => 3-Hydroxypropanoate. 3-Hydroxypropanoate + NADP+ <=> 3-Oxopropanoate + NADPH + H+ (R09289, EC 1.1.1.-). Catalysed by 3-hydroxy acid dehydrogenase / malonic semialdehyde reductase: A9F13_02g01826.
Uracil => UMP. UMP + Diphosphate <=> Uracil + 5-Phospho-alpha-D-ribose 1-diphosphate (R00966, EC 2.4.2.9). Catalysed by uracil phosphoribosyltransferase: A9F13_03g00572.
UMP => Uridine. UMP + H2O <=> Uridine + Orthophosphate (R00963, EC 3.1.3.5). Catalysed by 5'/3'-nucleotidase: A9F13_05g00814.
Uridine => UMP. ATP + Uridine <=> ADP + UMP (R00964, EC 2.7.1.48). Catalysed by uridine kinase: A9F13_17g01078, A9F13_24g00616.
Uracil <=> Pseudouridine 5'-phosphate. Uracil + D-Ribose 5-phosphate <=> Pseudouridine 5'-phosphate + H2O (R01055, EC 4.2.1.70). Catalysed by pseudouridylate synthase / pseudouridine kinase: A9F13_07g03707.
Uridine => UMP. UTP + Uridine <=> UDP + UMP (R00967). Catalysed by uridine kinase: A9F13_17g01078, A9F13_24g00616.
Uridine => UMP. GTP + Uridine <=> GDP + UMP (R00968, EC 2.7.1.48). Catalysed by uridine kinase: A9F13_17g01078, A9F13_24g00616.
Uridine => UMP. ITP + Uridine <=> IDP + UMP (R00970). Catalysed by uridine kinase: A9F13_17g01078, A9F13_24g00616.
Uridine => Uracil. Uridine + H2O <=> Uracil + D-Ribose (R01080, EC 3.2.2.3). Catalysed by uridine nucleosidase: A9F13_07g03520.
Uridine => UMP. dGTP + Uridine <=> dGDP + UMP (R01880). Catalysed by uridine kinase: A9F13_17g01078, A9F13_24g00616.
Uridine => UMP. dTTP + Uridine <=> dTDP + UMP (R02097). Catalysed by uridine kinase: A9F13_17g01078, A9F13_24g00616.
Uridine => UMP. dCTP + Uridine <=> dCDP + UMP (R02327). Catalysed by uridine kinase: A9F13_17g01078, A9F13_24g00616.
Uridine => UMP. dUTP + Uridine <=> dUDP + UMP (R02332). Catalysed by uridine kinase: A9F13_17g01078, A9F13_24g00616.
UDP => UMP. UDP + H2O <=> UMP + Orthophosphate (R00155, EC 3.6.1.5). Catalysed by Golgi apyrase: A9F13_09g00968, A9F13_11g00242.
dUMP => dUDP. ATP + dUMP <=> ADP + dUDP (R02098, EC 2.7.4.9). Catalysed by dTMP kinase: A9F13_01g06897.
dUMP => Deoxyuridine. dUMP + H2O <=> Deoxyuridine + Orthophosphate (R02102, EC 3.1.3.5, 3.1.3.89). Catalysed by 5'/3'-nucleotidase: A9F13_05g00814; 5'-deoxynucleotidase: A9F13_01g03036.
dTMP => Thymidine. dTMP + H2O <=> Thymidine + Orthophosphate (R01569, EC 3.1.3.5, 3.1.3.89). Catalysed by 5'/3'-nucleotidase: A9F13_05g00814; 5'-deoxynucleotidase: A9F13_01g03036.
dTDP => dTMP. dTDP + H2O <=> dTMP + Orthophosphate (R02092, EC 3.6.1.5). Catalysed by Golgi apyrase: A9F13_09g00968, A9F13_11g00242.
dTTP => dTDP. dTTP + H2O <=> dTDP + Orthophosphate (R02095, EC 3.6.1.5). Catalysed by Golgi apyrase: A9F13_09g00968, A9F13_11g00242.
dTTP => dTMP. dTTP + H2O <=> dTMP + Diphosphate (R11323, EC 3.6.1.-). Catalysed by nucleoside triphosphate pyrophosphatase: A9F13_26g00341.
UTP => UDP. UTP + H2O <=> UDP + Orthophosphate (R00159, EC 3.6.1.5). Catalysed by Golgi apyrase: A9F13_09g00968, A9F13_11g00242.
UTP => UMP. UTP + H2O <=> UMP + Diphosphate (R00662, EC 3.6.1.-). Catalysed by nucleoside triphosphate pyrophosphatase: A9F13_26g00341.
CTP => CMP. CTP + H2O <=> CMP + Diphosphate (R00515, EC 3.6.1.-). Catalysed by nucleoside triphosphate pyrophosphatase: A9F13_26g00341.
Cytosine => Uracil. Cytosine + H2O <=> Uracil + Ammonia (R00974, EC 3.5.4.1). Catalysed by cytosine/creatinine deaminase: A9F13_05g02123.
Cytidine => CMP. ATP + Cytidine <=> ADP + CMP (R00513, EC 2.7.1.48). Catalysed by uridine kinase: A9F13_17g01078, A9F13_24g00616.
CMP => Cytidine. CMP + H2O <=> Cytidine + Orthophosphate (R00511, EC 3.1.3.5). Catalysed by 5'/3'-nucleotidase: A9F13_05g00814.
Cytidine => CMP. UTP + Cytidine <=> UDP + CMP (R00516). Catalysed by uridine kinase: A9F13_17g01078, A9F13_24g00616.
CMP <=> CDP. ATP + CMP <=> ADP + CDP (R00512, EC 2.7.4.14). Catalysed by UMP-CMP kinase: A9F13_06g00264.
CDP => CMP. CDP + H2O <=> CMP + Orthophosphate (R00514, EC 3.6.1.5). Catalysed by Golgi apyrase: A9F13_09g00968, A9F13_11g00242.
dCMP => dUMP. dCMP + H2O <=> dUMP + Ammonia (R01663, EC 3.5.4.12). Catalysed by dCMP deaminase: A9F13_11g00440.
dCMP => Deoxycytidine. dCMP + H2O <=> Deoxycytidine + Orthophosphate (R01664, EC 3.1.3.5, 3.1.3.89). Catalysed by 5'/3'-nucleotidase: A9F13_05g00814; 5'-deoxynucleotidase: A9F13_01g03036.
dCMP <=> dCDP. ATP + dCMP <=> ADP + dCDP (R01665, EC 2.7.4.14). Catalysed by UMP-CMP kinase: A9F13_06g00264.
2'-Deoxy-5-hydroxymethylcytidine-5'-diphosphate => 2'-Deoxy-5-hydroxymethylcytidine-5'-triphosphate. 2'-Deoxy-5-hydroxymethylcytidine-5'-diphosphate + ATP <=> 2'-Deoxy-5-hydroxymethylcytidine-5'-triphosphate + ADP (R00139, EC 2.7.4.6). Catalysed by nucleoside-diphosphate kinase: A9F13_09g01914.
Deoxycytidine => Deoxyuridine. Deoxycytidine + H2O <=> Deoxyuridine + Ammonia (R02485, EC 3.5.4.5). Catalysed by cytidine deaminase: A9F13_12g00099.
Cytidine => CMP. GTP + Cytidine <=> GDP + CMP (R00517, EC 2.7.1.48). Catalysed by uridine kinase: A9F13_17g01078, A9F13_24g00616.
Cytidine => CMP. dATP + Cytidine <=> dADP + CMP (R01548). Catalysed by uridine kinase: A9F13_17g01078, A9F13_24g00616.
Cytidine => Uridine. Cytidine + H2O <=> Uridine + Ammonia (R01878, EC 3.5.4.5). Catalysed by cytidine deaminase: A9F13_12g00099.
Cytidine => CMP. dGTP + Cytidine <=> dGDP + CMP (R02091). Catalysed by uridine kinase: A9F13_17g01078, A9F13_24g00616.
Cytidine => CMP. dCTP + Cytidine <=> dCDP + CMP (R02371). Catalysed by uridine kinase: A9F13_17g01078, A9F13_24g00616.
Cytidine => CMP. dUTP + Cytidine <=> dUDP + CMP (R02372). Catalysed by uridine kinase: A9F13_17g01078, A9F13_24g00616.
CTP => CDP. CTP + H2O <=> CDP + Orthophosphate (R00569, EC 3.6.1.5). Catalysed by Golgi apyrase: A9F13_09g00968, A9F13_11g00242.
5-Methylcytosine => Thymine. 5-Methylcytosine + H2O <=> Thymine + Ammonia (R01411, EC 3.5.4.1). Catalysed by cytosine/creatinine deaminase: A9F13_05g02123.
Pseudouridine => Pseudouridine 5'-phosphate. ATP + Pseudouridine <=> ADP + Pseudouridine 5'-phosphate (R03315, EC 2.7.1.83). Catalysed by pseudouridylate synthase / pseudouridine kinase: A9F13_07g03707.
3'-UMP => Uridine. 3'-UMP + H2O <=> Uridine + Orthophosphate (R01877, EC 3.1.3.6). Catalysed by 5'/3'-nucleotidase: A9F13_05g00814.
3'-CMP => Cytidine. 3'-CMP + H2O <=> Cytidine + Orthophosphate (R02370, EC 3.1.3.6). Catalysed by 5'/3'-nucleotidase: A9F13_05g00814.

[Modules complete in this genome]
Pyrimidine ribonucleotide biosynthesis, UMP => UDP/UTP,CDP/CTP (M00052)
Deoxyribonucleotide biosynthesis, ADP/GDP/CDP/UDP => dATP/dGTP/dCTP/dUTP (M00053)
Pyrimidine deoxyribonucleotide biosynthesis, UDP => dTTP (M00938)
